EMBL GEMs Spiribacter curvatus UAH SP71: Butanoate metabolism
Organism: Spiribacter curvatus UAH SP71
3 reactions and 2 genes.
The model file names no subsystems; reactions are grouped by the subsystem or pathway that their identifiers have in BiGG, VMH, KEGG or MetaCyc, so a group may be only a fragment of its pathway.

reaction | equation | compartment | EC | gene rule | PMID
Acetoin dehydrogenase | Nicotinamide adenine dinucleotide + R Acetoin => H+ + Nicotinamide adenine dinucleotide - reduced + Diacetyl | cytosol | 1.1.1.303 | WP_023366170.1 | -
Acetoin dehydrogenase | Nicotinamide adenine dinucleotide phosphate + R Acetoin => H+ + Nicotinamide adenine dinucleotide phosphate - reduced + Diacetyl | cytosol | - | WP_023366170.1 | -
HCO3 equilibration reaction | CO2 + H2O <=> H+ + Bicarbonate | cytosol | 4.2.1.1 | WP_023366162.1 (can also be spontaneous) | -